Nucleotide metabolism > purines > GMP biosynthesis > GMP synthetase (GMPS)
Citrus clementina, MapMan bin assignment (PLAZA 5.0)

Identifier: 6.1.2.3
Parent bin: Nucleotide metabolism > purines > GMP biosynthesis

Genes assigned to this bin (1):
- LOC18048654 (GMP synthase [glutamine-hydrolyzing])
